A KEGG organism pathway
Organism: Myotis brandtii (Brandt's bat) (Eukaryotes > Animals > Mammals > Chiroptera)
Projected from a reference pathway through KEGG orthologs, so not all of it need apply to this organism.

[Interactions and regulation (reference wiring, genes placed by orthology)]
  MFNG activates and inhibits NOTCH2/NOTCH3/NOTCH4.
  NOTCH2/NOTCH3/NOTCH4 activates DTX3L group (DTX3L, DTX2, DTX1, DTX4, DTX3, 102242695 [DTX], 102249514 [DTX]).
  NOTCH2/NOTCH3/NOTCH4 is linked to RBPJ/RBPJL via Notch intracellular domain.
  RBPJ/RBPJL induces expression of HES1, PTCRA and HEY1/HEY2/HEYL.
  RBPJ/RBPJL binds SNW1/102257193 [SNW1].
  DLL1/DLL3/DLL4 activates NOTCH2/NOTCH3/NOTCH4.
  JAG1 activates and inhibits NOTCH2/NOTCH3/NOTCH4.
  ADAM17 activates NOTCH2/NOTCH3/NOTCH4.
  NUMBL/NUMB inhibits NOTCH2/NOTCH3/NOTCH4.
  ITCH inhibits NOTCH2/NOTCH3/NOTCH4 by ubiquitination.
  The complex of APH1A/APH1B + PSEN1/PSEN2 + PSENEN + NCSTN activates NOTCH2/NOTCH3/NOTCH4.
  The complex of CREBBP group (CREBBP, EP300, KAT2B, KAT2A) + MAML1/MAML2/MAML3 activates RBPJ/RBPJL.
  DVL1/DVL3/DVL2 inhibits NOTCH2/NOTCH3/NOTCH4.
  SPEN inhibits RBPJ/RBPJL.
  The complex of HDAC1/HDAC2 + CTBP1/CTBP2 inhibits RBPJ/RBPJL.
  HES1 inhibits RBPJ/RBPJL.
  The complex of HDAC1/HDAC2 + TLE3 group (TLE3, TLE1, TLE2, TLE6, 102245826 [GRO]) inhibits RBPJ/RBPJL.
  The complex of HDAC1/HDAC2 + CIRSR + NCOR2 inhibits RBPJ/RBPJL.
  ATXN1/ATXN1L inhibits RBPJ/RBPJL.

[Genes]
  DVL1 (102242768): dishevelled segment polarity protein 1 [K02353]
  DVL3 (102247666): dishevelled segment polarity protein 3 [K02353]
  DVL2 (102263975): dishevelled segment polarity protein 2 [K02353]
  CTBP1 (102242646): C-terminal binding protein 1 [K04496; EC 1.1.1.428]
  CTBP2 (102250594): C-terminal binding protein 2 [K04496; EC 1.1.1.428]
  TLE3 (102241860): transducin like enhancer of split 3 [K04497]
  TLE1 (102244037): transducin like enhancer of split 1 [K04497]
  102245826: transducin-like enhancer protein 4 [K04497]
  TLE2 (102260559): transducin like enhancer of split 2 [K04497]
  TLE6 (102260851): transducin like enhancer of split 6 [K04497]
  CREBBP (102249541): CREB binding protein [K04498; EC 2.3.1.48]
  EP300 (102260716): E1A binding protein p300 [K04498; EC 2.3.1.48]
  PSEN1 (102251307): presenilin 1 [K04505; EC 3.4.23.-]
  PSEN2 (102242706): presenilin 2 [K04522; EC 3.4.23.-]
  ITCH (102245579): itchy E3 ubiquitin protein ligase [K05632; EC 2.3.2.26]
  MFNG (102238965): MFNG O-fucosylpeptide 3-beta-N-acetylglucosaminyltransferase [K05948; EC 2.4.1.222]
  DLL1 (102241481): delta like canonical Notch ligand 1 [K06051]
  DLL3 (102242880): delta like canonical Notch ligand 3 [K06051]
  DLL4 (102257976): delta like canonical Notch ligand 4 [K06051]
  JAG1 (102239114): jagged 1 [K06052]
  RBPJ (102247977): recombination signal binding protein for immunoglobulin kappa J region [K06053]
  RBPJL (102251519): recombination signal binding protein for immunoglobulin kappa J region like [K06053]
  HES1 (102247384): hes family bHLH transcription factor 1 [K06054]
  PTCRA (102257049): pre T-cell antigen receptor alpha [K06056]
  NUMBL (102250230): NUMB like, endocytic adaptor protein [K06057]
  NUMB (102252188): NUMB, endocytic adaptor protein [K06057]
  DTX3L (102240653): deltex E3 ubiquitin ligase 3L [K06058; EC 2.3.2.27]
  102242695: E3 ubiquitin-protein ligase DTX3L-like [K06058; EC 2.3.2.27]
  DTX2 (102243687): deltex E3 ubiquitin ligase 2 [K06058; EC 2.3.2.27]
  102249514: probable E3 ubiquitin-protein ligase DTX2 [K06058; EC 2.3.2.27]
  DTX1 (102250762): deltex E3 ubiquitin ligase 1 [K06058; EC 2.3.2.27]
  DTX4 (102252656): deltex E3 ubiquitin ligase 4 [K06058; EC 2.3.2.27]
  DTX3 (102257554): deltex E3 ubiquitin ligase 3 [K06058; EC 2.3.2.27]
  ADAM17 (102256292): ADAM metallopeptidase domain 17 [K06059; EC 3.4.24.86]
  MAML1 (102242544): mastermind like transcriptional coactivator 1 [K06061]
  MAML2 (102248464): mastermind like transcriptional coactivator 2 [K06061]
  MAML3 (102259937): mastermind like transcriptional coactivator 3 [K06061]
  KAT2B (102256768): lysine acetyltransferase 2B [K06062; EC 2.3.1.48]
  KAT2A (102257744): lysine acetyltransferase 2A [K06062; EC 2.3.1.48]
  SNW1 (102250488): SNW domain containing 1 [K06063]
  102257193: SNW domain-containing protein 1 [K06063]
  NCOR2 (102246120): nuclear receptor corepressor 2 [K06065]
  CIRSR (102239749): CBF1 interacting corepressor [K06066]
  HDAC1 (102242800): histone deacetylase 1 [K06067; EC 3.5.1.98]
  HDAC2 (102243153): histone deacetylase 2 [K06067; EC 3.5.1.98]
  PSENEN (102244405): presenilin enhancer gamma-secretase subunit [K06170]
  NCSTN (102247882): nicastrin [K06171]
  APH1A (102243839): aph-1 homolog A, gamma-secretase subunit [K06172]
  APH1B (102248896): aph-1 homolog B, gamma-secretase subunit [K06172]
  HEY1 (102247001): hes related family bHLH transcription factor with YRPW motif 1 [K09091]
  HEY2 (102248781): hes related family bHLH transcription factor with YRPW motif 2 [K09091]
  HEYL (102252606): hes related family bHLH transcription factor with YRPW motif-like [K09091]
  NOTCH2 (102253740): notch 2 [K20994]
  NOTCH3 (102263849): notch 3 [K20995]
  NOTCH4 (102253244): Notch 4 [K20996]
  ATXN1 (102254421): ataxin-1 [K23616]
  ATXN1L (102257051): ataxin-1 [K23616]
  SPEN (102251600): spen family transcriptional repressor [K25100]

The pathway described above: Notch signaling pathway - Myotis brandtii (Brandt's bat)
KEGG pathway myb04330
Class: Environmental Information Processing > Signal transduction
